# Tryptophan metabolism - Formica exsecta (narrow-headed ant)
KEGG pathway fex00380
Organism: Formica exsecta (narrow-headed ant) (Eukaryotes > Animals > Insects > Hymenoptera)
Genes are placed on KEGG's reference pathway by orthology. The organism may not use every step.
Class: Metabolism > Amino acid metabolism

## Melatonin biosynthesis, animals, tryptophan => serotonin => melatonin (module M00037, partly present)
1. L-Tryptophan => 5-Hydroxy-L-tryptophan. Tetrahydrobiopterin + L-Tryptophan + Oxygen <=> 5-Hydroxy-L-tryptophan + Dihydrobiopterin + H2O (R01814, EC 1.14.16.4). Catalysed by tryptophan 5-monooxygenase: Trhn (115233862).
2. 5-Hydroxy-L-tryptophan => Serotonin. 5-Hydroxy-L-tryptophan <=> Serotonin + CO2 (R02701, EC 4.1.1.28). Catalysed by aromatic-L-amino-acid/L-tryptophan decarboxylase: 115236428, Ddc (115241829).
3. Serotonin => N-Acetylserotonin. Reaction R02911. No gene is listed for this step.
4. N-Acetylserotonin => Melatonin. Reaction R03130. No gene is listed for this step.

## Further reactions
* L-Tryptophan => L-Formylkynurenine. L-Tryptophan + Oxygen <=> L-Formylkynurenine (R00678, EC 1.13.11.11). Catalysed by tryptophan 2,3-dioxygenase: vermilion (115242462).
* L-Formylkynurenine => L-Kynurenine. L-Formylkynurenine + H2O <=> Formate + L-Kynurenine (R01959, EC 3.5.1.9). Catalysed by arylformamidase: KFase (115243396).
* L-Kynurenine => 3-Hydroxy-L-kynurenine. L-Kynurenine + Oxygen + NADPH + H+ <=> 3-Hydroxy-L-kynurenine + NADP+ + H2O (R01960, EC 1.14.13.9). Catalysed by kynurenine 3-monooxygenase: cn (115241556).
* L-Tryptophan => Tryptamine. L-Tryptophan <=> Tryptamine + CO2 (R00685, EC 4.1.1.105, 4.1.1.28). Catalysed by aromatic-L-amino-acid/L-tryptophan decarboxylase: 115236428, Ddc.
* 3-Hydroxyanthranilate => Cinnavalininate. 2 3-Hydroxyanthranilate + 4 Oxygen <=> Cinnavalininate + 2 Superoxide + 2 Hydrogen peroxide + 2 H+ (R02670, EC 1.11.1.6). Catalysed by catalase: Cat (115240509).
* Indole-3-acetaldehyde => Indole-3-acetate. Indole-3-acetaldehyde + NAD+ + H2O <=> Indole-3-acetate + NADH + H+ (R02678, EC 1.2.1.3). Catalysed by aldehyde dehydrogenase (NAD+): 115235576, Aldh (115241601); aldehyde dehydrogenase family 7 member A1: Aldh7A1 (115244619).
* Formylanthranilate => Anthranilate. Formylanthranilate + H2O <=> Formate + Anthranilate (R00988, EC 3.5.1.9). Catalysed by arylformamidase: KFase.
* L-Kynurenine => 4-(2-Aminophenyl)-2,4-dioxobutanoate. L-Kynurenine + 2-Oxoglutarate <=> 4-(2-Aminophenyl)-2,4-dioxobutanoate + L-Glutamate (R01956, EC 2.6.1.7). Catalysed by kynurenine---oxoglutarate transaminase / cysteine-S-conjugate beta-lyase / glutamine---phenylpyruvate transaminase: Kyat (115233560); kynurenine/2-aminoadipate aminotransferase: 115233727, 115239691, 115241041.
* 3-Hydroxy-L-kynurenine => 4-(2-Amino-3-hydroxyphenyl)-2,4-dioxobutanoate. 3-Hydroxy-L-kynurenine + 2-Oxoglutarate <=> 4-(2-Amino-3-hydroxyphenyl)-2,4-dioxobutanoate + L-Glutamate (R04171, EC 2.6.1.7). Catalysed by kynurenine---oxoglutarate transaminase / cysteine-S-conjugate beta-lyase / glutamine---phenylpyruvate transaminase: Kyat; kynurenine/2-aminoadipate aminotransferase: 115233727, 115239691, 115241041.
* 2-Oxoadipate => Glutaryl-CoA. 2-Oxoadipate + CoA + NAD+ <=> Glutaryl-CoA + CO2 + NADH + H+ (R01933, EC 1.2.1.-). Catalysed by dihydrolipoyl dehydrogenase: 115245189; 2-oxoglutarate dehydrogenase E2 component (dihydrolipoamide succinyltransferase): 115234728; 2-oxoadipate dehydrogenase E1 component: 115236893.
* Glutaryl-CoA => Crotonoyl-CoA. Glutaryl-CoA + Electron-transferring flavoprotein <=> Crotonoyl-CoA + Reduced electron-transferring flavoprotein + CO2 (R02488, EC 1.3.8.6). Catalysed by glutaryl-CoA dehydrogenase: 115242680.
* Crotonoyl-CoA => (S)-3-Hydroxybutanoyl-CoA. (S)-3-Hydroxybutanoyl-CoA <=> Crotonoyl-CoA + H2O (R03026, EC 4.2.1.17). Catalysed by enoyl-CoA hydratase: Echs1 (115244977); enoyl-CoA hydratase / long-chain 3-hydroxyacyl-CoA dehydrogenase: Mtpalpha (115242387).
* Acetoacetyl-CoA => Acetyl-CoA. 2 Acetyl-CoA <=> CoA + Acetoacetyl-CoA (R00238, EC 2.3.1.9). Catalysed by acetyl-CoA C-acetyltransferase: Acat1 (115241159), Acat2 (115242507).
* 5-Hydroxy-N-formylkynurenine => 5-Hydroxykynurenine. 5-Hydroxy-N-formylkynurenine + H2O <=> 5-Hydroxykynurenine + Formate (R04911, EC 3.5.1.9). Catalysed by arylformamidase: KFase.
* 5-Hydroxykynurenine => 5-Hydroxykynurenamine. 5-Hydroxykynurenamine + CO2 <=> 5-Hydroxykynurenine (R04909, EC 4.1.1.28). Catalysed by aromatic-L-amino-acid/L-tryptophan decarboxylase: 115236428, Ddc.
* 5-Hydroxyindoleacetaldehyde => 5-Hydroxyindoleacetate. 5-Hydroxyindoleacetaldehyde + NAD+ + H2O <=> 5-Hydroxyindoleacetate + H+ + NADH (R04903, EC 1.2.1.3). Catalysed by aldehyde dehydrogenase (NAD+): 115235576, Aldh; aldehyde dehydrogenase family 7 member A1: Aldh7A1.
